lotaustralin degradation in Minicystis rosea
Subsystem of Minicystis-rosea (paromita98/RECONSTRUCTION-OF-GENOME-SCALE-METABOLIC-MODEL), a genome-scale metabolic model of Minicystis rosea. It holds 15 reactions and 1 gene.

reaction | equation | compartment | EC | gene rule | PMID
rxn00020_c0: cellobiose glucohydrolase | H2O + CELB → 2 beta-D-Glucose | cytosol | 3.2.1.21 | NZ_CP016211_1_3885869_3887206 | -
rxn00222_c0: cellobiose glucohydrolase | H2O + CELB → 2 D-Glucose | cytosol | 3.2.1.21 | NZ_CP016211_1_3885869_3887206 | -
rxn09978_c0: beta-glucosidase (methyl-alpha-D-glucoside) | H2O + alpha-Methyl-D-glucoside ⇌ D-Glucose + Methanol | cytosol | 3.2.1.21 | NZ_CP016211_1_3885869_3887206 | -
rxn09979_c0: beta-glucosidase | H2O + beta-Methylglucoside ⇌ D-Glucose + Methanol | cytosol | 3.2.1.21 | NZ_CP016211_1_3885869_3887206 | -
rxn03402_c0: beta-D-Glucosyl-2-coumarinate glucohydrolase | H2O + beta-D-Glucosyl-2-coumarinate → D-Glucose + 2-Coumarinate | cytosol | 3.2.1.21 | NZ_CP016211_1_3885869_3887206 | -
rxn06403_c0: D-Glucoside glucohydrolase | H2O + D-Glucoside → D-Glucose + ROH | cytosol | 3.2.1.21 | NZ_CP016211_1_3885869_3887206 | -
rxn06823_c0: Cyanoglycoside glucohydrolase | H2O + Cyanoglycoside → D-Glucose + Cyanohydrin | cytosol | 3.2.1.21 | NZ_CP016211_1_3885869_3887206 | -
rxn15007_c0: cellobiose glucohydrolase | H2O + beta-Cellobiose → 2 beta-D-Glucose | cytosol | 3.2.1.21 | NZ_CP016211_1_3885869_3887206 | -
rxn15033_c0: cellobiose glucohydrolase | H2O + alpha-Cellobiose → 2 ALPHA-D-GLUCOSE | cytosol | 3.2.1.21 | NZ_CP016211_1_3885869_3887206 | -
rxn15501_c0: Cyanoglycoside glucohydrolase | H2O + Cyanoglycoside → beta-D-Glucose + Cyanohydrin | cytosol | 3.2.1.21 | NZ_CP016211_1_3885869_3887206 | -
rxn15502_c0: Cyanoglycoside glucohydrolase | H2O + Cyanoglycoside → Cyanohydrin + ALPHA-D-GLUCOSE | cytosol | 3.2.1.21 | NZ_CP016211_1_3885869_3887206 | -
rxn15505_c0: beta-D-Glucosyl-2-coumarinate glucohydrolase | H2O + beta-D-Glucosyl-2-coumarinate → beta-D-Glucose + 2-Coumarinate | cytosol | 3.2.1.21 | NZ_CP016211_1_3885869_3887206 | -
rxn15506_c0: beta-D-Glucosyl-2-coumarinate glucohydrolase | H2O + beta-D-Glucosyl-2-coumarinate → 2-Coumarinate + ALPHA-D-GLUCOSE | cytosol | 3.2.1.21 | NZ_CP016211_1_3885869_3887206 | -
rxn15575_c0: 1,4-beta-D-Glucan glucohydrolase | H2O + Cellulose → beta-D-Glucose | cytosol | 3.2.1.21 | NZ_CP016211_1_3885869_3887206 | -
rxn90112_c0: Extracellular cellulose degradation | 499 H2O + Cellulose-e0 → 500 D-Glucose | extracellular space | 3.2.1.21 | NZ_CP016211_1_3885869_3887206 | -